One subsystem of Gut microbiome atlas model msp_1839, a genome-scale metabolic model of unclassified Muribaculaceae (metagenomic species pangenome msp_1839): 11 reactions.
The model file names no subsystems; reactions are grouped by the subsystem or pathway that their identifiers have in BiGG, VMH, KEGG or MetaCyc, so a group may be only a fragment of its pathway.

1. 5'-deoxy-5-fluorocytidine aminohydrolase, EC 3.5.4.5
   NH3 + Doxifluridine -> H2O + H+ + 5'-Deoxy-5-fluorocytidine  (cytosol)

2. 5-fluorouridine:phosphate alpha-D-ribosyltransferase, EC 2.4.2.3
   Ribose 1-phosphate + 5-FU <-> Phosphate + H+ + 5-Fluorouridine  (cytosol)

3. ATP:5-fluorouridine 5'-phosphotransferase, EC 2.7.1.48
   ATP + 5-Fluorouridine <-> ADP + 5-Fluorouridine monophosphate  (cytosol)

4. 5-fluorouridine monophosphate:diphosphate, EC 2.4.2.10
   PRPP + 5-FU -> PPi + 5-Fluorouridine monophosphate  (cytosol)

5. ATP:5-fluorodeoxyuridine 5'-phosphotransferase, EC 2.7.1.21
   ATP + Floxuridine -> ADP + 5-Fluorodeoxyuridine monophosphate  (cytosol)

6. 6-thioinosine 5'-monophosphate:diphosphate, EC 2.4.2.8
   PRPP + Mercaptopurine <-> PPi + 6-Thioinosine 5'-monophosphate  (cytosol)

7. 6-thioinosine 5'-monophosphate:NAD+ oxidoreductase, EC 1.1.1.205
   H2O + NAD + 6-Thioinosine 5'-monophosphate <-> NADH + H+ + 6-Thioxanthine 5'-monophosphate  (cytosol)

8. 6-methylthiopurine 5'-monophosphate ribonucleotide:diphosphate, EC 2.4.2.8
   PRPP + 6-Methylmercaptopurine -> PPi + 6-Methylthioinosine-5'-monophosphate  (cytosol)

9. 6-thioguanosine monophosphate:diphosphate, EC 2.4.2.8
   PRPP + Thioguanine <-> PPi + 6-Thioguanosine monophosphate  (cytosol)

10. 6-thioxanthine 5'-monophosphate:L-glutamine amido-ligase, EC 6.3.5.2
   PPi + AMP + L-Glutamate + H+ + 6-Thioguanosine monophosphate -> H2O + ATP + L-Glutamine + 6-Thioxanthine 5'-monophosphate  (cytosol)

11. SN38 glucuronide glucuronosohydrolase, EC 3.2.1.31
   H2O + SN-38G -> Glucuronate + SN-38  (cytosol)

Subsystem: Drug metabolism - other enzymes